Ligases: forming carbon-nitrogen bonds (EC 6.3) in the metabolic network rhea_BACTN of Bacteroides thetaiotaomicron (strain ATCC 29148 / DSM 2079 / JCM 5827 / CCUG 10774 / NCTC 10582 / VPI-5482 / E50)

- pantoate--beta-alanine ligase (AMP-forming): diphosphate + AMP + H(+) + (R)-pantothenate <=> ATP + beta-alanine + (R)-pantoate [generic compartment 1]. Genes: BT_4308. EC 6.3.2.1
- phosphoribosylglycinamide formyltransferase 2: N(2)-formyl-N(1)-(5-phospho-beta-D-ribosyl)glycinamide + ADP + H(+) + phosphate <=> N(1)-(5-phospho-beta-D-ribosyl)glycinamide + ATP + formate [generic compartment 1]. Genes: BT_0704. EC 6.3.1.21
- tRNA(Ile)-lysidine synthetase: cytidine(34) in tRNA(Ile2) + L-lysine + ATP <=> lysidine(34) in tRNA(Ile2) + diphosphate + AMP [generic compartment 1]. Genes: BT_1593. EC 6.3.4.19
- 7-cyano-7-deazaguanine synthase: ADP + H(+) + 7-cyano-7-carbaguanine + phosphate + H2O <=> ATP + NH4(+) + 7-carboxy-7-carbaguanine [generic compartment 1]. Genes: BT_1566. EC 6.3.4.20
- GMP synthase (glutamine-hydrolyzing): GMP + diphosphate + AMP + 2 H(+) + L-glutamate <=> XMP + ATP + L-glutamine + H2O [generic compartment 1]. Genes: BT_4265 or BT_2419. EC 6.3.5.2
- CTP synthase (glutamine hydrolyzing): UTP + ATP + NH4(+) <=> CTP + ADP + 2 H(+) + phosphate [generic compartment 1]. Genes: BT_0590. EC 6.3.4.2
- D-alanine--D-alanine ligase: 2 D-alanine + ATP <=> ADP + D-alanyl-D-alanine + H(+) + phosphate [generic compartment 1]. Genes: BT_3713. EC 6.3.2.4
- CTP synthase (glutamine hydrolyzing): UTP + ATP + L-glutamine + H2O <=> CTP + ADP + 2 H(+) + L-glutamate + phosphate [generic compartment 1]. Genes: BT_0590. EC 6.3.4.2
- formate--tetrahydrofolate ligase: (6S)-5,6,7,8-tetrahydrofolate + ATP + formate <=> ADP + (6R)-10-formyltetrahydrofolate + phosphate [generic compartment 1]. Genes: BT_0737. EC 6.3.4.3
- UDP-N-acetylmuramoyl-L-alanyl-D-glutamate--2,6-diaminopimelate ligase: ADP + UDP-N-acetyl-alpha-D-muramoyl-L-alanyl-gamma-D-glutamyl-meso-2,6-diaminopimelate + H(+) + phosphate <=> ATP + UDP-N-acetyl-alpha-D-muramoyl-L-alanyl-D-glutamate + meso-2,6-diaminopimelate [generic compartment 1]. Genes: BT_3452. EC 6.3.2.13
- UDP-N-acetylmuramoyl-L-alanine--D-glutamate ligase: ADP + UDP-N-acetyl-alpha-D-muramoyl-L-alanyl-D-glutamate + H(+) + phosphate <=> ATP + D-glutamate + UDP-N-acetyl-alpha-D-muramoyl-L-alanine [generic compartment 1]. Genes: BT_3450. EC 6.3.2.9
- phosphoribosylaminoimidazolesuccinocarboxamide synthase: (2S)-2-[5-amino-1-(5-phospho-beta-D-ribosyl)imidazole-4-carboxamido]succinate + ADP + 2 H(+) + phosphate <=> L-aspartate + ATP + 5-amino-1-(5-phospho-D-ribosyl)imidazole-4-carboxylate [generic compartment 1]. Genes: BT_4217. EC 6.3.2.6
- adenylosuccinate synthase: IMP + GTP + L-aspartate + 2 H(+) <=> GDP + N6-(1,2-Dicarboxyethyl)-AMP + phosphate [generic compartment 1]. Genes: BT_1843. EC 6.3.4.4
- aspartate--ammonia ligase: L-asparagine + diphosphate + AMP + H(+) <=> L-aspartate + ATP + NH4(+) [generic compartment 1]. Genes: BT_2129. EC 6.3.1.1
